# Zpz_sc01479.1.g00080.1.am.mk targets (part 5 of 6)

Organism: Zoysia pacifica
Source: PlantRegMap

Genes with the motif in their promoter, continued:
Zpz_sc01816.1.g00030.1.am.mk, Zpz_sc01817.1.g00050.1.sm.mkhc, Zpz_sc01819.1.g00050.1.sm.mkhc, Zpz_sc01819.1.g00100.1.sm.mkhc, Zpz_sc01820.1.g00040.1.am.mk, Zpz_sc01820.1.g00070.1.sm.mk, Zpz_sc01821.1.g00020.1.am.mk, Zpz_sc01821.1.g00170.1.sm.mk, Zpz_sc01821.1.g00180.1.am.mk, Zpz_sc01822.1.g00050.1.am.mk, Zpz_sc01824.1.g00090.1.am.mk, Zpz_sc01824.1.g00170.1.am.mk, Zpz_sc01825.1.g00070.1.sm.mkhc, Zpz_sc01828.1.g00030.1.sm.mkhc, Zpz_sc01828.1.g00080.1.am.mk, Zpz_sc01829.1.g00050.1.sm.mk, Zpz_sc01829.1.g00090.1.am.mk, Zpz_sc01829.1.g00100.1.sm.mk, Zpz_sc01829.1.g00140.1.sm.mkhc, Zpz_sc01830.1.g00090.1.sm.mkhc, Zpz_sc01831.1.g00080.1.sm.mk, Zpz_sc01833.1.g00020.1.sm.mkhc, Zpz_sc01834.1.g00060.1.am.mk, Zpz_sc01835.1.g00020.1.am.mk, Zpz_sc01836.1.g00050.1.sm.mk,
Zpz_sc01838.1.g00060.1.am.mkhc, Zpz_sc01838.1.g00140.1.es.mkhc, Zpz_sc01841.1.g00020.1.am.mk, Zpz_sc01841.1.g00090.1.am.mk, Zpz_sc01842.1.g00010.1.sm.mkhc, Zpz_sc01842.1.g00040.1.sm.mkhc, Zpz_sc01843.1.g00090.1.am.mk, Zpz_sc01843.1.g00110.1.am.mk, Zpz_sc01846.1.g00010.1.es.mkhc, Zpz_sc01846.1.g00030.1.am.mk, Zpz_sc01846.1.g00040.1.am.mkhc, Zpz_sc01847.1.g00060.1.sm.mk, Zpz_sc01849.1.g00090.1.sm.mkhc, Zpz_sc01850.1.g00130.1.sm.mkhc, Zpz_sc01855.1.g00020.1.sm.mkhc, Zpz_sc01856.1.g00110.1.am.mk, Zpz_sc01857.1.g00060.1.sm.mkhc, Zpz_sc01857.1.g00160.1.am.mk, Zpz_sc01858.1.g00040.1.am.mk, Zpz_sc01859.1.g00080.1.sm.mk, Zpz_sc01859.1.g00120.1.am.mkhc, Zpz_sc01860.1.g00120.1.am.mkhc, Zpz_sc01861.1.g00100.1.sm.mk, Zpz_sc01870.1.g00080.1.sm.mkhc, Zpz_sc01870.1.g00090.1.sm.mkhc,
Zpz_sc01874.1.g00010.1.am.mk, Zpz_sc01876.1.g00040.1.sm.mkhc, Zpz_sc01877.1.g00030.1.sm.mkhc, Zpz_sc01878.1.g00030.1.am.mk, Zpz_sc01879.1.g00070.1.sm.mk, Zpz_sc01879.1.g00220.1.am.mk, Zpz_sc01881.1.g00070.1.sm.mk, Zpz_sc01882.1.g00060.1.am.mk, Zpz_sc01882.1.g00070.1.sm.mk, Zpz_sc01883.1.g00020.1.am.mk, Zpz_sc01884.1.g00090.1.sm.mkhc, Zpz_sc01884.1.g00140.1.sm.mkhc, Zpz_sc01886.1.g00160.1.am.mk, Zpz_sc01888.1.g00120.1.am.mk, Zpz_sc01889.1.g00040.1.am.mk, Zpz_sc01891.1.g00110.1.am.mk, Zpz_sc01891.1.g00120.1.am.mk, Zpz_sc01892.1.g00060.1.sm.mk, Zpz_sc01893.1.g00030.1.am.mk, Zpz_sc01893.1.g00040.1.sm.mkhc, Zpz_sc01893.1.g00120.1.am.mk, Zpz_sc01893.1.g00140.1.am.mk, Zpz_sc01894.1.g00100.1.sm.mkhc, Zpz_sc01894.1.g00140.1.am.mk, Zpz_sc01895.1.g00050.1.sm.mkhc,
Zpz_sc01895.1.g00080.1.am.mkhc, Zpz_sc01900.1.g00010.1.am.mk, Zpz_sc01900.1.g00030.1.am.mk, Zpz_sc01900.1.g00220.1.am.mkhc, Zpz_sc01901.1.g00030.1.am.mk, Zpz_sc01901.1.g00040.1.sm.mkhc, Zpz_sc01901.1.g00080.1.am.mk, Zpz_sc01901.1.g00180.1.am.mk, Zpz_sc01905.1.g00050.1.am.mkhc, Zpz_sc01907.1.g00020.1.sm.mk, Zpz_sc01907.1.g00030.1.am.mkhc, Zpz_sc01911.1.g00020.1.am.mk, Zpz_sc01912.1.g00050.1.sm.mkhc, Zpz_sc01912.1.g00070.1.sm.mkhc, Zpz_sc01912.1.g00110.1.am.mk, Zpz_sc01917.1.g00020.1.sm.mkhc, Zpz_sc01919.1.g00020.1.sm.mk, Zpz_sc01919.1.g00170.1.am.mk, Zpz_sc01921.1.g00020.1.sm.mkhc, Zpz_sc01921.1.g00050.1.am.mk, Zpz_sc01922.1.g00030.1.am.mk, Zpz_sc01922.1.g00040.1.sm.mkhc, Zpz_sc01924.1.g00010.1.sm.mkhc, Zpz_sc01925.1.g00010.1.am.mk, Zpz_sc01926.1.g00090.1.sm.mkhc,
Zpz_sc01926.1.g00110.1.sm.mkhc, Zpz_sc01928.1.g00060.1.sm.mk, Zpz_sc01928.1.g00100.1.sm.mk, Zpz_sc01930.1.g00020.1.am.mk, Zpz_sc01933.1.g00010.1.am.mk, Zpz_sc01938.1.g00140.1.am.mk, Zpz_sc01939.1.g00020.1.am.mk, Zpz_sc01939.1.g00040.1.am.mk, Zpz_sc01942.1.g00090.1.am.mk, Zpz_sc01947.1.g00080.1.sm.mkhc, Zpz_sc01948.1.g00040.1.sm.mk, Zpz_sc01948.1.g00050.1.sm.mkhc, Zpz_sc01948.1.g00080.1.sm.mkhc, Zpz_sc01948.1.g00110.1.am.mk, Zpz_sc01951.1.g00020.1.am.mk, Zpz_sc01951.1.g00030.1.sm.mk, Zpz_sc01951.1.g00070.1.es.mkhc, Zpz_sc01952.1.g00060.1.am.mk, Zpz_sc01953.1.g00060.1.am.mk, Zpz_sc01954.1.g00050.1.sm.mkhc, Zpz_sc01955.1.g00040.1.sm.mk, Zpz_sc01956.1.g00030.1.am.mk, Zpz_sc01956.1.g00040.1.am.mk, Zpz_sc01956.1.g00050.1.sm.mkhc, Zpz_sc01956.1.g00070.1.am.mk,
Zpz_sc01959.1.g00030.1.sm.mkhc, Zpz_sc01963.1.g00130.1.sm.mk, Zpz_sc01963.1.g00180.1.sm.mkhc, Zpz_sc01965.1.g00030.1.sm.mkhc, Zpz_sc01966.1.g00110.1.am.mk, Zpz_sc01966.1.g00150.1.sm.mkhc, Zpz_sc01968.1.g00010.1.sm.mkhc, Zpz_sc01968.1.g00030.1.am.mk, Zpz_sc01968.1.g00070.1.am.mk, Zpz_sc01969.1.g00010.1.am.mk, Zpz_sc01971.1.g00060.1.am.mk, Zpz_sc01971.1.g00090.1.sm.mk, Zpz_sc01972.1.g00060.1.am.mk, Zpz_sc01973.1.g00040.1.am.mk, Zpz_sc01973.1.g00090.1.am.mk, Zpz_sc01974.1.g00140.1.sm.mk, Zpz_sc01975.1.g00030.1.am.mk, Zpz_sc01977.1.g00060.1.sm.mkhc, Zpz_sc01977.1.g00090.1.am.mk, Zpz_sc01978.1.g00010.1.am.mk, Zpz_sc01978.1.g00070.1.am.mk, Zpz_sc01979.1.g00140.1.am.mk, Zpz_sc01980.1.g00020.1.am.mk, Zpz_sc01982.1.g00080.1.sm.mk, Zpz_sc01987.1.g00030.1.sm.mk,
Zpz_sc01989.1.g00050.1.am.mkhc, Zpz_sc01989.1.g00080.1.am.mk, Zpz_sc01990.1.g00090.1.sm.mkhc, Zpz_sc01992.1.g00070.1.am.mk, Zpz_sc01993.1.g00050.1.sm.mkhc, Zpz_sc01993.1.g00060.1.sm.mk, Zpz_sc01993.1.g00070.1.am.mk, Zpz_sc01994.1.g00040.1.am.mk, Zpz_sc01994.1.g00050.1.am.mk, Zpz_sc01994.1.g00060.1.sm.mk, Zpz_sc01996.1.g00160.1.sm.mkhc, Zpz_sc02002.1.g00010.1.am.mk, Zpz_sc02003.1.g00110.1.sm.mk, Zpz_sc02003.1.g00180.1.sm.mk, Zpz_sc02004.1.g00040.1.am.mk, Zpz_sc02005.1.g00010.1.am.mk, Zpz_sc02005.1.g00020.1.am.mk, Zpz_sc02008.1.g00010.1.am.mk, Zpz_sc02008.1.g00020.1.am.mk, Zpz_sc02009.1.g00020.1.sm.mkhc, Zpz_sc02009.1.g00050.1.sm.mk, Zpz_sc02009.1.g00060.1.sm.mk, Zpz_sc02009.1.g00110.1.sm.mkhc, Zpz_sc02009.1.g00130.1.am.mk, Zpz_sc02009.1.g00150.1.am.mk,
Zpz_sc02009.1.g00160.1.am.mkhc, Zpz_sc02012.1.g00080.1.sm.mk, Zpz_sc02012.1.g00100.1.am.mk, Zpz_sc02012.1.g00180.1.sm.mk, Zpz_sc02012.1.g00190.1.sm.mk, Zpz_sc02013.1.g00100.1.sm.mkhc, Zpz_sc02015.1.g00040.1.am.mk, Zpz_sc02015.1.g00050.1.sm.mk, Zpz_sc02016.1.g00140.1.am.mkhc, Zpz_sc02017.1.g00020.1.sm.mkhc, Zpz_sc02017.1.g00040.1.am.mk, Zpz_sc02019.1.g00060.1.am.mk, Zpz_sc02020.1.g00090.1.am.mk, Zpz_sc02021.1.g00050.1.sm.mkhc, Zpz_sc02023.1.g00020.1.sm.mkhc, Zpz_sc02024.1.g00040.1.sm.mkhc, Zpz_sc02029.1.g00020.1.am.mk, Zpz_sc02032.1.g00100.1.sm.mk, Zpz_sc02032.1.g00140.1.am.mk, Zpz_sc02032.1.g00160.1.sm.mkhc, Zpz_sc02033.1.g00010.1.am.mk, Zpz_sc02033.1.g00040.1.am.mkhc, Zpz_sc02033.1.g00110.1.am.mk, Zpz_sc02035.1.g00010.1.am.mk, Zpz_sc02035.1.g00020.1.am.mk,
Zpz_sc02036.1.g00130.1.sm.mkhc, Zpz_sc02038.1.g00030.1.sm.mk, Zpz_sc02039.1.g00030.1.am.mk, Zpz_sc02040.1.g00020.1.sm.mkhc, Zpz_sc02040.1.g00080.1.sm.mk, Zpz_sc02041.1.g00070.1.am.mk, Zpz_sc02042.1.g00020.1.am.mk, Zpz_sc02042.1.g00090.1.am.mk, Zpz_sc02044.1.g00080.1.am.mk, Zpz_sc02045.1.g00010.1.am.mk, Zpz_sc02045.1.g00020.1.am.mk, Zpz_sc02045.1.g00160.1.sm.mkhc, Zpz_sc02047.1.g00010.1.am.mk, Zpz_sc02048.1.g00070.1.sm.mk, Zpz_sc02049.1.g00050.1.am.mk, Zpz_sc02050.1.g00080.1.am.mk, Zpz_sc02050.1.g00090.1.am.mk, Zpz_sc02050.1.g00120.1.am.mk, Zpz_sc02053.1.g00010.1.sm.mk, Zpz_sc02053.1.g00040.1.sm.mk, Zpz_sc02054.1.g00030.1.am.mk, Zpz_sc02054.1.g00080.1.am.mk, Zpz_sc02056.1.g00100.1.am.mk, Zpz_sc02057.1.g00030.1.am.mk, Zpz_sc02057.1.g00040.1.sm.mk,
Zpz_sc02057.1.g00050.1.sm.mk, Zpz_sc02058.1.g00040.1.sm.mk, Zpz_sc02060.1.g00120.1.am.mk, Zpz_sc02063.1.g00030.1.am.mkhc, Zpz_sc02067.1.g00070.1.am.mk, Zpz_sc02068.1.g00110.1.am.mk, Zpz_sc02075.1.g00040.1.sm.mk, Zpz_sc02075.1.g00060.1.sm.mkhc, Zpz_sc02075.1.g00130.1.sm.mk, Zpz_sc02075.1.g00140.1.sm.mk, Zpz_sc02076.1.g00050.1.am.mk, Zpz_sc02077.1.g00030.1.am.mk, Zpz_sc02077.1.g00040.1.sm.mk, Zpz_sc02078.1.g00050.1.sm.mk, Zpz_sc02079.1.g00040.1.am.mk, Zpz_sc02081.1.g00060.1.am.mk, Zpz_sc02083.1.g00090.1.es.mkhc, Zpz_sc02084.1.g00140.1.sm.mk, Zpz_sc02088.1.g00010.1.sm.mk, Zpz_sc02089.1.g00040.1.am.mk, Zpz_sc02091.1.g00010.1.sm.mkhc, Zpz_sc02091.1.g00020.1.am.mk, Zpz_sc02092.1.g00050.1.am.mkhc, Zpz_sc02092.1.g00070.1.am.mk, Zpz_sc02092.1.g00080.1.am.mk,
Zpz_sc02092.1.g00150.1.am.mk, Zpz_sc02092.1.g00160.1.am.mk, Zpz_sc02095.1.g00080.1.sm.mk, Zpz_sc02097.1.g00030.1.sm.mk, Zpz_sc02098.1.g00030.1.sm.mk, Zpz_sc02098.1.g00100.1.am.mk, Zpz_sc02099.1.g00010.1.am.mk, Zpz_sc02100.1.g00050.1.sm.mkhc, Zpz_sc02102.1.g00120.1.am.mk, Zpz_sc02102.1.g00130.1.sm.mk, Zpz_sc02102.1.g00140.1.am.mk, Zpz_sc02102.1.g00150.1.sm.mkhc, Zpz_sc02102.1.g00170.1.am.mk, Zpz_sc02105.1.g00010.1.am.mk, Zpz_sc02106.1.g00050.1.am.mk, Zpz_sc02110.1.g00100.1.am.mk, Zpz_sc02111.1.g00010.1.am.mk, Zpz_sc02111.1.g00080.1.am.mk, Zpz_sc02112.1.g00070.1.am.mk, Zpz_sc02112.1.g00080.1.am.mkhc, Zpz_sc02115.1.g00060.1.sm.mk, Zpz_sc02116.1.g00080.1.sm.mkhc, Zpz_sc02116.1.g00120.1.sm.mkhc, Zpz_sc02117.1.g00160.1.sm.mkhc, Zpz_sc02118.1.g00040.1.sm.mkhc,
Zpz_sc02118.1.g00060.1.sm.mkhc, Zpz_sc02118.1.g00070.1.sm.mkhc, Zpz_sc02119.1.g00020.1.sm.mkhc, Zpz_sc02120.1.g00040.1.am.mk, Zpz_sc02121.1.g00050.1.am.mk, Zpz_sc02122.1.g00030.1.sm.mkhc, Zpz_sc02124.1.g00050.1.sm.mk, Zpz_sc02125.1.g00080.1.am.mk, Zpz_sc02125.1.g00120.1.am.mk, Zpz_sc02125.1.g00150.1.am.mk, Zpz_sc02126.1.g00060.1.sm.mkhc, Zpz_sc02128.1.g00070.1.am.mk, Zpz_sc02129.1.g00040.1.am.mk, Zpz_sc02130.1.g00050.1.sm.mk, Zpz_sc02130.1.g00060.1.sm.mkhc, Zpz_sc02130.1.g00080.1.sm.mkhc, Zpz_sc02131.1.g00030.1.sm.mk, Zpz_sc02132.1.g00080.1.am.mk, Zpz_sc02133.1.g00040.1.sm.mk, Zpz_sc02133.1.g00060.1.am.mk, Zpz_sc02133.1.g00110.1.am.mk, Zpz_sc02133.1.g00120.1.am.mk, Zpz_sc02137.1.g00050.1.am.mk, Zpz_sc02139.1.g00010.1.am.mk, Zpz_sc02139.1.g00020.1.am.mk,
Zpz_sc02141.1.g00020.1.sm.mk, Zpz_sc02144.1.g00100.1.am.mk, Zpz_sc02146.1.g00060.1.am.mk, Zpz_sc02148.1.g00160.1.am.mk, Zpz_sc02150.1.g00060.1.am.mk, Zpz_sc02151.1.g00010.1.sm.mkhc, Zpz_sc02153.1.g00120.1.sm.mkhc, Zpz_sc02156.1.g00030.1.am.mk, Zpz_sc02156.1.g00100.1.am.mk, Zpz_sc02157.1.g00040.1.sm.mkhc, Zpz_sc02157.1.g00050.1.am.mk, Zpz_sc02157.1.g00100.1.am.mkhc, Zpz_sc02161.1.g00030.1.sm.mk, Zpz_sc02162.1.g00090.1.sm.mk, Zpz_sc02164.1.g00010.1.am.mk, Zpz_sc02166.1.g00090.1.am.mk, Zpz_sc02167.1.g00010.1.am.mk, Zpz_sc02167.1.g00050.1.am.mk, Zpz_sc02170.1.g00030.1.sm.mk, Zpz_sc02174.1.g00120.1.sm.mk, Zpz_sc02177.1.g00060.1.am.mk, Zpz_sc02177.1.g00070.1.am.mk, Zpz_sc02178.1.g00020.1.am.mkhc, Zpz_sc02178.1.g00030.1.sm.mk, Zpz_sc02178.1.g00040.1.sm.mk,
Zpz_sc02178.1.g00050.1.am.mk, Zpz_sc02179.1.g00010.1.sm.mkhc, Zpz_sc02181.1.g00030.1.sm.mk, Zpz_sc02181.1.g00100.1.sm.mkhc, Zpz_sc02183.1.g00080.1.am.mk, Zpz_sc02185.1.g00080.1.sm.mkhc, Zpz_sc02188.1.g00050.1.sm.mkhc, Zpz_sc02189.1.g00040.1.sm.mkhc, Zpz_sc02189.1.g00070.1.sm.mkhc, Zpz_sc02191.1.g00040.1.am.mkhc, Zpz_sc02193.1.g00070.1.sm.mkhc, Zpz_sc02193.1.g00100.1.sm.mk, Zpz_sc02195.1.g00050.1.am.mk, Zpz_sc02197.1.g00070.1.es.mkhc, Zpz_sc02198.1.g00010.1.am.mk, Zpz_sc02201.1.g00040.1.am.mk, Zpz_sc02204.1.g00050.1.sm.mkhc, Zpz_sc02204.1.g00090.1.sm.mkhc, Zpz_sc02204.1.g00100.1.sm.mk, Zpz_sc02205.1.g00020.1.sm.mk, Zpz_sc02207.1.g00060.1.am.mk, Zpz_sc02209.1.g00030.1.am.mk, Zpz_sc02213.1.g00090.1.am.mkhc, Zpz_sc02214.1.g00020.1.sm.mk, Zpz_sc02220.1.g00040.1.am.mkhc,
Zpz_sc02221.1.g00020.1.am.mk, Zpz_sc02227.1.g00040.1.sm.mk, Zpz_sc02231.1.g00050.1.am.mk, Zpz_sc02231.1.g00130.1.sm.mk, Zpz_sc02232.1.g00020.1.sm.mkhc, Zpz_sc02232.1.g00030.1.am.mk, Zpz_sc02232.1.g00150.1.am.mk, Zpz_sc02235.1.g00010.1.am.mk, Zpz_sc02235.1.g00020.1.am.mk, Zpz_sc02236.1.g00050.1.am.mk, Zpz_sc02236.1.g00080.1.am.mk, Zpz_sc02236.1.g00090.1.am.mk, Zpz_sc02237.1.g00040.1.sm.mkhc, Zpz_sc02238.1.g00090.1.am.mk, Zpz_sc02241.1.g00020.1.am.mk, Zpz_sc02241.1.g00050.1.sm.mkhc, Zpz_sc02241.1.g00060.1.sm.mk, Zpz_sc02242.1.g00090.1.sm.mk, Zpz_sc02242.1.g00130.1.am.mk, Zpz_sc02243.1.g00010.1.sm.mk, Zpz_sc02243.1.g00060.1.sm.mkhc, Zpz_sc02245.1.g00070.1.es.mkhc, Zpz_sc02246.1.g00050.1.am.mk, Zpz_sc02247.1.g00010.1.am.mk, Zpz_sc02247.1.g00020.1.am.mk,
Zpz_sc02247.1.g00030.1.am.mk, Zpz_sc02249.1.g00050.1.am.mk, Zpz_sc02249.1.g00060.1.sm.mkhc, Zpz_sc02250.1.g00010.1.sm.mkhc, Zpz_sc02250.1.g00100.1.am.mk, Zpz_sc02252.1.g00020.1.sm.mkhc, Zpz_sc02253.1.g00040.1.am.mk, Zpz_sc02254.1.g00040.1.sm.mkhc, Zpz_sc02254.1.g00130.1.am.mk, Zpz_sc02255.1.g00040.1.am.mk, Zpz_sc02258.1.g00100.1.sm.mkhc, Zpz_sc02258.1.g00130.1.es.mkhc, Zpz_sc02259.1.g00030.1.sm.mk, Zpz_sc02262.1.g00010.1.am.mk, Zpz_sc02264.1.g00010.1.am.mk, Zpz_sc02265.1.g00040.1.am.mk, Zpz_sc02265.1.g00060.1.am.mkhc, Zpz_sc02266.1.g00030.1.sm.mkhc, Zpz_sc02266.1.g00040.1.am.mk, Zpz_sc02266.1.g00050.1.am.mk, Zpz_sc02267.1.g00040.1.am.mk, Zpz_sc02270.1.g00040.1.am.mk, Zpz_sc02272.1.g00030.1.am.mk, Zpz_sc02272.1.g00060.1.sm.mk, Zpz_sc02272.1.g00070.1.am.mk,
Zpz_sc02273.1.g00050.1.am.mkhc, Zpz_sc02275.1.g00030.1.am.mk, Zpz_sc02275.1.g00060.1.am.mk, Zpz_sc02276.1.g00050.1.am.mk, Zpz_sc02277.1.g00020.1.am.mkhc, Zpz_sc02277.1.g00060.1.am.mk, Zpz_sc02279.1.g00080.1.am.mk, Zpz_sc02281.1.g00040.1.am.mk, Zpz_sc02281.1.g00080.1.sm.mk, Zpz_sc02281.1.g00090.1.sm.mkhc, Zpz_sc02282.1.g00030.1.sm.mk, Zpz_sc02283.1.g00010.1.am.mk, Zpz_sc02287.1.g00070.1.sm.mk, Zpz_sc02288.1.g00010.1.am.mk, Zpz_sc02291.1.g00030.1.sm.mkhc, Zpz_sc02293.1.g00010.1.sm.mk, Zpz_sc02293.1.g00050.1.am.mk, Zpz_sc02296.1.g00020.1.am.mk, Zpz_sc02296.1.g00050.1.am.mk, Zpz_sc02297.1.g00020.1.am.mk, Zpz_sc02297.1.g00030.1.sm.mk, Zpz_sc02298.1.g00080.1.am.mk, Zpz_sc02302.1.g00010.1.am.mk, Zpz_sc02302.1.g00090.1.sm.mk, Zpz_sc02304.1.g00020.1.am.mk,
Zpz_sc02306.1.g00030.1.am.mk, Zpz_sc02307.1.g00050.1.am.mk, Zpz_sc02307.1.g00090.1.sm.mkhc, Zpz_sc02307.1.g00180.1.sm.mk, Zpz_sc02310.1.g00080.1.am.mk, Zpz_sc02312.1.g00070.1.am.mk, Zpz_sc02312.1.g00110.1.am.mk, Zpz_sc02315.1.g00010.1.am.mk, Zpz_sc02315.1.g00040.1.am.mk, Zpz_sc02316.1.g00090.1.am.mk, Zpz_sc02318.1.g00030.1.sm.mk, Zpz_sc02321.1.g00040.1.am.mk, Zpz_sc02323.1.g00020.1.am.mk, Zpz_sc02324.1.g00130.1.am.mkhc, Zpz_sc02325.1.g00030.1.am.mkhc, Zpz_sc02325.1.g00040.1.am.mk, Zpz_sc02326.1.g00010.1.am.mk, Zpz_sc02326.1.g00070.1.am.mkhc, Zpz_sc02326.1.g00100.1.am.mk, Zpz_sc02327.1.g00020.1.sm.mk, Zpz_sc02328.1.g00010.1.am.mk, Zpz_sc02330.1.g00050.1.sm.mkhc, Zpz_sc02333.1.g00070.1.sm.mk, Zpz_sc02336.1.g00140.1.sm.mkhc, Zpz_sc02340.1.g00110.1.am.mk,
Zpz_sc02343.1.g00010.1.sm.mkhc, Zpz_sc02343.1.g00040.1.am.mkhc, Zpz_sc02344.1.g00050.1.am.mk, Zpz_sc02344.1.g00060.1.am.mk, Zpz_sc02344.1.g00070.1.am.mkhc, Zpz_sc02344.1.g00090.1.sm.mk, Zpz_sc02345.1.g00020.1.am.mkhc, Zpz_sc02351.1.g00050.1.am.mk, Zpz_sc02353.1.g00010.1.am.mk, Zpz_sc02353.1.g00060.1.sm.mkhc, Zpz_sc02354.1.g00090.1.sm.mk, Zpz_sc02357.1.g00010.1.am.mk, Zpz_sc02357.1.g00080.1.sm.mkhc, Zpz_sc02361.1.g00030.1.sm.mk, Zpz_sc02362.1.g00030.1.am.mk, Zpz_sc02362.1.g00050.1.sm.mkhc, Zpz_sc02362.1.g00080.1.sm.mkhc, Zpz_sc02364.1.g00030.1.am.mk, Zpz_sc02364.1.g00070.1.sm.mkhc, Zpz_sc02364.1.g00100.1.am.mk, Zpz_sc02364.1.g00110.1.am.mk, Zpz_sc02366.1.g00030.1.am.mk, Zpz_sc02367.1.g00070.1.am.mk, Zpz_sc02369.1.g00020.1.am.mk, Zpz_sc02371.1.g00100.1.am.mk,
Zpz_sc02373.1.g00040.1.sm.mk, Zpz_sc02375.1.g00070.1.am.mk, Zpz_sc02385.1.g00010.1.am.mk, Zpz_sc02388.1.g00010.1.sm.mkhc, Zpz_sc02388.1.g00060.1.am.mk, Zpz_sc02393.1.g00090.1.am.mkhc, Zpz_sc02394.1.g00060.1.am.mk, Zpz_sc02400.1.g00040.1.am.mk, Zpz_sc02400.1.g00120.1.sm.mk, Zpz_sc02405.1.g00050.1.sm.mkhc, Zpz_sc02405.1.g00070.1.sm.mkhc, Zpz_sc02407.1.g00030.1.am.mk, Zpz_sc02410.1.g00010.1.am.mk, Zpz_sc02410.1.g00130.1.am.mkhc, Zpz_sc02412.1.g00040.1.am.mk, Zpz_sc02413.1.g00060.1.sm.mkhc, Zpz_sc02414.1.g00010.1.sm.mk, Zpz_sc02414.1.g00180.1.sm.mkhc, Zpz_sc02416.1.g00060.1.am.mkhc, Zpz_sc02416.1.g00080.1.sm.mk, Zpz_sc02416.1.g00090.1.sm.mk, Zpz_sc02416.1.g00110.1.am.mk, Zpz_sc02419.1.g00010.1.am.mk, Zpz_sc02419.1.g00020.1.sm.mkhc, Zpz_sc02419.1.g00050.1.am.mk,
Zpz_sc02422.1.g00030.1.am.mk, Zpz_sc02422.1.g00040.1.am.mkhc, Zpz_sc02426.1.g00080.1.am.mk, Zpz_sc02426.1.g00090.1.am.mk, Zpz_sc02427.1.g00040.1.sm.mk, Zpz_sc02428.1.g00070.1.es.mkhc, Zpz_sc02430.1.g00090.1.am.mk, Zpz_sc02434.1.g00060.1.sm.mkhc, Zpz_sc02438.1.g00020.1.sm.mk, Zpz_sc02440.1.g00030.1.sm.mkhc, Zpz_sc02440.1.g00080.1.sm.mk, Zpz_sc02440.1.g00120.1.sm.mkhc, Zpz_sc02440.1.g00130.1.sm.mkhc, Zpz_sc02441.1.g00010.1.am.mk, Zpz_sc02442.1.g00150.1.am.mk, Zpz_sc02443.1.g00050.1.sm.mkhc, Zpz_sc02444.1.g00040.1.sm.mk, Zpz_sc02446.1.g00010.1.am.mk, Zpz_sc02446.1.g00030.1.sm.mk, Zpz_sc02446.1.g00150.1.am.mk, Zpz_sc02446.1.g00170.1.am.mk, Zpz_sc02446.1.g00180.1.am.mk, Zpz_sc02450.1.g00010.1.sm.mk, Zpz_sc02451.1.g00030.1.am.mk, Zpz_sc02457.1.g00040.1.am.mk,
Zpz_sc02460.1.g00110.1.sm.mk, Zpz_sc02461.1.g00010.1.sm.mkhc, Zpz_sc02463.1.g00020.1.am.mk, Zpz_sc02463.1.g00030.1.am.mk, Zpz_sc02468.1.g00050.1.sm.mkhc, Zpz_sc02469.1.g00010.1.am.mk, Zpz_sc02470.1.g00020.1.sm.mkhc, Zpz_sc02471.1.g00060.1.sm.mk, Zpz_sc02473.1.g00060.1.am.mk, Zpz_sc02474.1.g00010.1.am.mk, Zpz_sc02474.1.g00030.1.am.mk, Zpz_sc02475.1.g00020.1.sm.mk, Zpz_sc02476.1.g00030.1.am.mk, Zpz_sc02477.1.g00030.1.am.mk, Zpz_sc02478.1.g00030.1.es.mkhc, Zpz_sc02480.1.g00070.1.am.mk, Zpz_sc02481.1.g00030.1.am.mk, Zpz_sc02485.1.g00010.1.sm.mkhc, Zpz_sc02487.1.g00050.1.am.mk, Zpz_sc02491.1.g00050.1.sm.mk, Zpz_sc02493.1.g00030.1.am.mk, Zpz_sc02495.1.g00030.1.sm.mkhc, Zpz_sc02497.1.g00110.1.am.mk, Zpz_sc02499.1.g00010.1.sm.mkhc, Zpz_sc02501.1.g00010.1.am.mk,
Zpz_sc02501.1.g00030.1.am.mk, Zpz_sc02503.1.g00040.1.sm.mk, Zpz_sc02504.1.g00020.1.sm.mk, Zpz_sc02508.1.g00040.1.sm.mk, Zpz_sc02509.1.g00010.1.am.mk, Zpz_sc02509.1.g00030.1.sm.mkhc, Zpz_sc02509.1.g00050.1.sm.mk, Zpz_sc02509.1.g00100.1.am.mk, Zpz_sc02512.1.g00060.1.sm.mkhc, Zpz_sc02512.1.g00100.1.sm.mk, Zpz_sc02514.1.g00010.1.sm.mkhc, Zpz_sc02514.1.g00020.1.am.mk, Zpz_sc02514.1.g00070.1.am.mk, Zpz_sc02515.1.g00010.1.am.mk, Zpz_sc02518.1.g00030.1.am.mk, Zpz_sc02522.1.g00030.1.am.mk, Zpz_sc02522.1.g00040.1.sm.mkhc, Zpz_sc02524.1.g00020.1.sm.mk, Zpz_sc02524.1.g00070.1.sm.mkhc, Zpz_sc02524.1.g00090.1.sm.mkhc, Zpz_sc02524.1.g00100.1.sm.mkhc, Zpz_sc02524.1.g00120.1.sm.mkhc, Zpz_sc02524.1.g00130.1.sm.mkhc, Zpz_sc02525.1.g00050.1.am.mk, Zpz_sc02528.1.g00040.1.am.mk,
Zpz_sc02528.1.g00080.1.sm.mkhc, Zpz_sc02532.1.g00020.1.am.mk, Zpz_sc02534.1.g00030.1.am.mkhc, Zpz_sc02534.1.g00060.1.sm.mk, Zpz_sc02539.1.g00010.1.am.mk, Zpz_sc02539.1.g00090.1.am.mk, Zpz_sc02539.1.g00100.1.am.mk, Zpz_sc02544.1.g00020.1.sm.mk, Zpz_sc02549.1.g00020.1.sm.mkhc, Zpz_sc02552.1.g00040.1.am.mk, Zpz_sc02555.1.g00070.1.am.mk, Zpz_sc02556.1.g00100.1.am.mk, Zpz_sc02557.1.g00110.1.sm.mkhc, Zpz_sc02559.1.g00010.1.sm.mk, Zpz_sc02561.1.g00070.1.sm.mkhc, Zpz_sc02562.1.g00030.1.sm.mkhc, Zpz_sc02563.1.g00140.1.sm.mkhc, Zpz_sc02564.1.g00030.1.am.mk, Zpz_sc02564.1.g00040.1.am.mk, Zpz_sc02565.1.g00020.1.sm.mk, Zpz_sc02567.1.g00070.1.sm.mkhc, Zpz_sc02569.1.g00010.1.am.mk, Zpz_sc02569.1.g00080.1.sm.mk, Zpz_sc02570.1.g00030.1.sm.mk, Zpz_sc02572.1.g00070.1.am.mk,
Zpz_sc02576.1.g00090.1.sm.mk, Zpz_sc02576.1.g00110.1.sm.mkhc, Zpz_sc02577.1.g00010.1.sm.mk, Zpz_sc02579.1.g00030.1.sm.mk, Zpz_sc02580.1.g00050.1.sm.mkhc, Zpz_sc02581.1.g00030.1.sm.mkhc, Zpz_sc02581.1.g00100.1.am.mk, Zpz_sc02581.1.g00110.1.sm.mk, Zpz_sc02583.1.g00020.1.sm.mk, Zpz_sc02583.1.g00040.1.am.mk, Zpz_sc02583.1.g00050.1.sm.mk, Zpz_sc02585.1.g00030.1.sm.mk, Zpz_sc02588.1.g00010.1.am.mk, Zpz_sc02593.1.g00130.1.sm.mk, Zpz_sc02594.1.g00050.1.sm.mk, Zpz_sc02595.1.g00040.1.am.mk, Zpz_sc02595.1.g00100.1.am.mk, Zpz_sc02607.1.g00050.1.sm.mkhc, Zpz_sc02607.1.g00060.1.am.mk, Zpz_sc02608.1.g00020.1.am.mk, Zpz_sc02616.1.g00030.1.am.mk, Zpz_sc02620.1.g00030.1.sm.mkhc, Zpz_sc02620.1.g00070.1.sm.mk, Zpz_sc02621.1.g00010.1.sm.mk, Zpz_sc02624.1.g00010.1.sm.mk,
Zpz_sc02627.1.g00020.1.sm.mkhc, Zpz_sc02627.1.g00090.1.sm.mkhc, Zpz_sc02628.1.g00030.1.sm.mk, Zpz_sc02629.1.g00070.1.sm.mkhc, Zpz_sc02632.1.g00010.1.es.mkhc, Zpz_sc02633.1.g00010.1.am.mk, Zpz_sc02634.1.g00070.1.am.mk, Zpz_sc02635.1.g00020.1.sm.mk, Zpz_sc02635.1.g00030.1.am.mk, Zpz_sc02635.1.g00090.1.sm.mk, Zpz_sc02637.1.g00050.1.am.mk, Zpz_sc02638.1.g00030.1.am.mk, Zpz_sc02644.1.g00020.1.am.mk, Zpz_sc02646.1.g00060.1.am.mk, Zpz_sc02647.1.g00050.1.sm.mkhc, Zpz_sc02651.1.g00010.1.am.mk, Zpz_sc02651.1.g00020.1.am.mkhc, Zpz_sc02655.1.g00080.1.sm.mkhc, Zpz_sc02658.1.g00050.1.am.mk, Zpz_sc02659.1.g00010.1.sm.mkhc, Zpz_sc02662.1.g00040.1.am.mk, Zpz_sc02664.1.g00030.1.am.mk, Zpz_sc02666.1.g00050.1.am.mk, Zpz_sc02666.1.g00070.1.am.mk, Zpz_sc02666.1.g00110.1.sm.mk,
Zpz_sc02674.1.g00020.1.sm.mk, Zpz_sc02674.1.g00050.1.am.mk, Zpz_sc02676.1.g00100.1.sm.mk, Zpz_sc02677.1.g00010.1.am.mk, Zpz_sc02677.1.g00070.1.sm.mkhc, Zpz_sc02677.1.g00080.1.sm.mk, Zpz_sc02679.1.g00020.1.am.mk, Zpz_sc02681.1.g00060.1.sm.mk, Zpz_sc02688.1.g00020.1.sm.mkhc, Zpz_sc02688.1.g00070.1.sm.mkhc, Zpz_sc02689.1.g00030.1.sm.mk, Zpz_sc02691.1.g00030.1.sm.mk, Zpz_sc02694.1.g00010.1.sm.mk, Zpz_sc02695.1.g00020.1.am.mk, Zpz_sc02697.1.g00010.1.am.mk, Zpz_sc02703.1.g00050.1.am.mk, Zpz_sc02706.1.g00020.1.sm.mk, Zpz_sc02709.1.g00010.1.am.mk, Zpz_sc02709.1.g00020.1.am.mk, Zpz_sc02709.1.g00040.1.am.mk, Zpz_sc02709.1.g00060.1.am.mk, Zpz_sc02710.1.g00030.1.sm.mk, Zpz_sc02712.1.g00040.1.am.mk, Zpz_sc02712.1.g00070.1.am.mk, Zpz_sc02715.1.g00010.1.am.mk,
Zpz_sc02719.1.g00020.1.am.mk, Zpz_sc02719.1.g00040.1.am.mk, Zpz_sc02720.1.g00050.1.sm.mk, Zpz_sc02723.1.g00040.1.am.mk, Zpz_sc02724.1.g00010.1.am.mk, Zpz_sc02724.1.g00060.1.sm.mkhc, Zpz_sc02730.1.g00100.1.am.mk, Zpz_sc02736.1.g00050.1.am.mk, Zpz_sc02738.1.g00040.1.am.mk, Zpz_sc02741.1.g00010.1.am.mk, Zpz_sc02741.1.g00020.1.sm.mk, Zpz_sc02745.1.g00040.1.sm.mkhc, Zpz_sc02750.1.g00070.1.sm.mk, Zpz_sc02754.1.g00060.1.am.mk, Zpz_sc02756.1.g00040.1.sm.mkhc, Zpz_sc02757.1.g00060.1.am.mk, Zpz_sc02759.1.g00030.1.sm.mkhc, Zpz_sc02761.1.g00060.1.am.mkhc, Zpz_sc02763.1.g00090.1.sm.mk, Zpz_sc02765.1.g00070.1.sm.mkhc, Zpz_sc02768.1.g00040.1.am.mkhc, Zpz_sc02770.1.g00050.1.es.mkhc, Zpz_sc02771.1.g00070.1.am.mk, Zpz_sc02772.1.g00040.1.am.mkhc, Zpz_sc02773.1.g00030.1.am.mk,
Zpz_sc02776.1.g00030.1.am.mk, Zpz_sc02777.1.g00030.1.am.mk, Zpz_sc02779.1.g00040.1.am.mk, Zpz_sc02779.1.g00050.1.am.mk, Zpz_sc02780.1.g00090.1.am.mk, Zpz_sc02781.1.g00050.1.am.mk, Zpz_sc02785.1.g00030.1.am.mk, Zpz_sc02786.1.g00020.1.am.mkhc, Zpz_sc02791.1.g00020.1.sm.mk, Zpz_sc02792.1.g00040.1.sm.mk, Zpz_sc02794.1.g00020.1.sm.mkhc, Zpz_sc02794.1.g00060.1.sm.mk, Zpz_sc02804.1.g00140.1.sm.mkhc, Zpz_sc02806.1.g00070.1.am.mk, Zpz_sc02807.1.g00040.1.sm.mkhc, Zpz_sc02811.1.g00010.1.am.mk, Zpz_sc02813.1.g00070.1.am.mk, Zpz_sc02813.1.g00080.1.sm.mkhc, Zpz_sc02814.1.g00030.1.am.mk, Zpz_sc02817.1.g00040.1.am.mkhc, Zpz_sc02819.1.g00020.1.am.mk, Zpz_sc02822.1.g00100.1.am.mk, Zpz_sc02825.1.g00020.1.am.mk, Zpz_sc02826.1.g00010.1.am.mk, Zpz_sc02826.1.g00040.1.sm.mkhc,
Zpz_sc02828.1.g00030.1.sm.mk, Zpz_sc02828.1.g00040.1.sm.mkhc, Zpz_sc02829.1.g00010.1.am.mk, Zpz_sc02829.1.g00090.1.am.mk, Zpz_sc02829.1.g00100.1.am.mk, Zpz_sc02830.1.g00030.1.es.mkhc, Zpz_sc02830.1.g00050.1.am.mk, Zpz_sc02832.1.g00010.1.am.mk, Zpz_sc02834.1.g00080.1.am.mkhc, Zpz_sc02836.1.g00050.1.sm.mkhc, Zpz_sc02838.1.g00030.1.am.mk, Zpz_sc02840.1.g00030.1.am.mk, Zpz_sc02840.1.g00070.1.sm.mk, Zpz_sc02842.1.g00030.1.am.mkhc, Zpz_sc02843.1.g00020.1.am.mkhc, Zpz_sc02843.1.g00070.1.sm.mk, Zpz_sc02845.1.g00070.1.am.mkhc, Zpz_sc02845.1.g00080.1.am.mk, Zpz_sc02846.1.g00020.1.sm.mk, Zpz_sc02847.1.g00020.1.am.mk, Zpz_sc02848.1.g00060.1.sm.mkhc, Zpz_sc02850.1.g00050.1.am.mk, Zpz_sc02851.1.g00050.1.am.mk, Zpz_sc02853.1.g00010.1.am.mk, Zpz_sc02853.1.g00040.1.am.mk,
Zpz_sc02856.1.g00050.1.am.mk, Zpz_sc02857.1.g00010.1.sm.mkhc, Zpz_sc02858.1.g00010.1.sm.mk, Zpz_sc02860.1.g00010.1.sm.mkhc, Zpz_sc02860.1.g00090.1.am.mk, Zpz_sc02863.1.g00090.1.am.mk, Zpz_sc02864.1.g00060.1.am.mkhc, Zpz_sc02864.1.g00070.1.sm.mkhc, Zpz_sc02865.1.g00110.1.am.mk, Zpz_sc02867.1.g00030.1.am.mk, Zpz_sc02869.1.g00080.1.am.mk, Zpz_sc02870.1.g00070.1.sm.mk, Zpz_sc02871.1.g00030.1.sm.mk, Zpz_sc02874.1.g00070.1.sm.mkhc, Zpz_sc02875.1.g00020.1.am.mk, Zpz_sc02876.1.g00050.1.am.mk, Zpz_sc02878.1.g00020.1.am.mk, Zpz_sc02882.1.g00010.1.sm.mk, Zpz_sc02883.1.g00020.1.sm.mkhc, Zpz_sc02886.1.g00020.1.am.mk, Zpz_sc02888.1.g00060.1.am.mkhc, Zpz_sc02889.1.g00010.1.sm.mkhc, Zpz_sc02889.1.g00040.1.sm.mk, Zpz_sc02890.1.g00030.1.am.mk, Zpz_sc02891.1.g00010.1.am.mk,
Zpz_sc02891.1.g00020.1.sm.mkhc, Zpz_sc02894.1.g00080.1.am.mk, Zpz_sc02895.1.g00020.1.sm.mkhc, Zpz_sc02896.1.g00050.1.sm.mk, Zpz_sc02896.1.g00060.1.sm.mkhc, Zpz_sc02902.1.g00070.1.sm.mk, Zpz_sc02911.1.g00080.1.sm.mk, Zpz_sc02914.1.g00030.1.am.mk, Zpz_sc02917.1.g00040.1.am.mkhc, Zpz_sc02924.1.g00030.1.am.mk, Zpz_sc02924.1.g00070.1.sm.mkhc, Zpz_sc02927.1.g00030.1.am.mk, Zpz_sc02927.1.g00070.1.am.mkhc, Zpz_sc02928.1.g00030.1.am.mk, Zpz_sc02932.1.g00130.1.am.mk, Zpz_sc02934.1.g00030.1.sm.mk, Zpz_sc02934.1.g00090.1.am.mkhc, Zpz_sc02935.1.g00020.1.am.mk, Zpz_sc02936.1.g00050.1.am.mk, Zpz_sc02936.1.g00060.1.am.mk, Zpz_sc02936.1.g00070.1.am.mk, Zpz_sc02937.1.g00010.1.sm.mkhc, Zpz_sc02941.1.g00020.1.am.mk, Zpz_sc02941.1.g00070.1.sm.mkhc, Zpz_sc02943.1.g00020.1.am.mk,
Zpz_sc02943.1.g00120.1.am.mk, Zpz_sc02946.1.g00070.1.am.mk, Zpz_sc02947.1.g00030.1.sm.mk, Zpz_sc02947.1.g00050.1.am.mk, Zpz_sc02948.1.g00010.1.am.mk, Zpz_sc02948.1.g00040.1.am.mk, Zpz_sc02949.1.g00040.1.sm.mkhc, Zpz_sc02952.1.g00040.1.sm.mkhc, Zpz_sc02952.1.g00070.1.am.mk, Zpz_sc02952.1.g00080.1.am.mk, Zpz_sc02957.1.g00040.1.am.mk, Zpz_sc02957.1.g00080.1.am.mk, Zpz_sc02958.1.g00100.1.am.mk, Zpz_sc02969.1.g00050.1.am.mk, Zpz_sc02970.1.g00050.1.am.mk, Zpz_sc02970.1.g00060.1.sm.mkhc, Zpz_sc02977.1.g00020.1.sm.mkhc, Zpz_sc02977.1.g00040.1.sm.mkhc, Zpz_sc02977.1.g00070.1.am.mk, Zpz_sc02981.1.g00020.1.am.mk, Zpz_sc02982.1.g00020.1.sm.mkhc, Zpz_sc02983.1.g00080.1.sm.mkhc, Zpz_sc02984.1.g00070.1.am.mk, Zpz_sc02987.1.g00010.1.sm.mk, Zpz_sc02987.1.g00090.1.sm.mk,
Zpz_sc02988.1.g00060.1.am.mk, Zpz_sc02990.1.g00020.1.am.mk, Zpz_sc02998.1.g00050.1.am.mk, Zpz_sc02998.1.g00060.1.am.mk, Zpz_sc02998.1.g00070.1.am.mk, Zpz_sc02999.1.g00030.1.am.mk, Zpz_sc03002.1.g00010.1.am.mk, Zpz_sc03002.1.g00060.1.am.mk, Zpz_sc03002.1.g00070.1.am.mkhc, Zpz_sc03006.1.g00030.1.am.mk, Zpz_sc03006.1.g00050.1.am.mk, Zpz_sc03007.1.g00020.1.sm.mkhc, Zpz_sc03008.1.g00040.1.sm.mk, Zpz_sc03009.1.g00010.1.sm.mkhc, Zpz_sc03009.1.g00060.1.sm.mkhc, Zpz_sc03016.1.g00070.1.sm.mk, Zpz_sc03017.1.g00030.1.am.mk, Zpz_sc03018.1.g00050.1.sm.mk, Zpz_sc03018.1.g00060.1.am.mk, Zpz_sc03018.1.g00160.1.am.mk, Zpz_sc03023.1.g00020.1.am.mkhc, Zpz_sc03025.1.g00050.1.sm.mkhc, Zpz_sc03028.1.g00010.1.sm.mkhc, Zpz_sc03028.1.g00060.1.am.mk, Zpz_sc03028.1.g00070.1.am.mkhc,
Zpz_sc03028.1.g00080.1.am.mkhc, Zpz_sc03029.1.g00010.1.am.mk, Zpz_sc03030.1.g00080.1.am.mk, Zpz_sc03031.1.g00030.1.am.mk, Zpz_sc03038.1.g00070.1.sm.mk, Zpz_sc03040.1.g00050.1.am.mk, Zpz_sc03041.1.g00060.1.sm.mkhc, Zpz_sc03042.1.g00030.1.am.mk, Zpz_sc03044.1.g00060.1.sm.mk, Zpz_sc03047.1.g00010.1.sm.mk, Zpz_sc03047.1.g00050.1.am.mkhc, Zpz_sc03049.1.g00020.1.sm.mkhc, Zpz_sc03052.1.g00010.1.sm.mk, Zpz_sc03052.1.g00020.1.sm.mkhc, Zpz_sc03054.1.g00030.1.sm.mk, Zpz_sc03055.1.g00070.1.sm.mkhc, Zpz_sc03056.1.g00090.1.sm.mk, Zpz_sc03060.1.g00010.1.am.mk, Zpz_sc03062.1.g00070.1.am.mkhc, Zpz_sc03062.1.g00110.1.sm.mk, Zpz_sc03064.1.g00010.1.am.mk, Zpz_sc03067.1.g00040.1.am.mk, Zpz_sc03069.1.g00030.1.sm.mk, Zpz_sc03069.1.g00050.1.am.mk, Zpz_sc03070.1.g00010.1.sm.mk
